16S rRNA modification in Lentisphaera profundi SAORIC-696

Genome GCF_028728065.1 (Other_Bacteria); 10 of 16 orthologous groups present.

- RsmA, 16S rRNA A1518 and A1519 N6-dimethyltransferase RsmA/KsgA/DIM1 (COG0030; EC 2.1.1.182): PQO03_RS21015 (WP_274153169.1, 272 aa)
- RsmB, 16S rRNA C967 or C1407 C5-methylase, RsmB/RsmF family (COG0144; EC 2.1.1.176): PQO03_RS00575 (WP_274150524.1, 434 aa), PQO03_RS10685 (WP_274150253.1, 408 aa)
- RsmC, 16S rRNA G1207 or 23S rRNA G1835 methylase RsmC/RlmG (COG2813; EC 2.1.1.172;EC 2.1.1.174): PQO03_RS14765 (WP_274153959.1, 378 aa)
- RsmD, 16S rRNA G966 N2-methylase RsmD (COG0742; EC 2.1.1.171): PQO03_RS18720 (WP_274152509.1, 188 aa)
- RsmE, 16S rRNA U1498 N3-methylase RsmE (COG1385; EC 2.1.1.193): PQO03_RS15785 (WP_274154155.1, 232 aa)
- RsmG, 16S rRNA G527 N7-methylase RsmG (COG0357; EC 2.1.1.170): PQO03_RS17285 (WP_274152065.1, 223 aa)
- RmsH, 16S rRNA C1402 N4-methylase RsmH (COG0275; EC 2.1.1.199): PQO03_RS08100 (WP_274149396.1, 311 aa)
- RsmI, 16S rRNA C1402 (ribose-2'-O) methylase RsmI (COG0313; EC 2.1.1.198): PQO03_RS07280 (WP_274149141.1, 246 aa), PQO03_RS19500 (WP_274152740.1, 264 aa)
- RsuA, 16S rRNA U516 or 23S rRNA U2605 pseudouridylate synthase RsuA (COG1187; EC 5.4.99.19): PQO03_RS04110 (WP_274151344.1, 236 aa), PQO03_RS07890 (WP_274149344.1, 239 aa), PQO03_RS18310 (WP_274152380.1, 230 aa), PQO03_RS21535 (WP_274153273.1, 308 aa)
- YbeY, 16S rRNA maturation RNase YbeY (COG0319): PQO03_RS10210 (WP_274150105.1, 160 aa)
Not found in this genome: RimM (COG0806), IMP4 (COG2136), Nop10 (COG2260), Tsr3 (COG2042), GAR1 (COG3277), RlmE (COG0293)
